AGORA2 Pediococcus acidilactici ERR2221382: Methionine and cysteine metabolism
Organism: Pediococcus acidilactici ERR2221382
5 reactions and 4 genes.
Reactions are grouped by the subsystem they have in other AGORA2 strains.

reaction | equation | compartment | EC | gene rule | PMID
S-adenosylhomocysteine nucleosidase reversible | S-Adenosyl-L-homocysteine + H2O <=> Adenine + S-Ribosyl-L-homocysteine | cytoplasm | 3.2.2.9 | ERR2221382.contigs.RAST.CDS.168 and ERR2221382.contigs.RAST.CDS.168 | -
S-ribosylhomocysteine cleavage enzyme | S-Ribosyl-L-homocysteine => 4,5-dihydroxy-2,3-pentanedione + L-homocysteine | cytoplasm | 4.4.1.21 | ERR2221382.contigs.RAST.CDS.310 | -
L-methionine-S-oxide reductase, reversible | L-Methionine Sulfoxide + Reduced thioredoxin <=> H2O + L-methionine + Oxidized thioredoxin | cytoplasm | 1.8.4.13, 1.8.4.14 | ERR2221382.contigs.RAST.CDS.1459 | -
Methionine Adenosyltransferase | ATP + H2O + L-methionine => S-Adenosyl-L-methionine + phosphate + Diphosphate | cytoplasm | 2.5.1.6 | ERR2221382.contigs.RAST.CDS.599 | -
L-Serine Ammonia-Lyase Ec:4.3.1.17 | L-serine => Ammonium + Pyruvate | cytoplasm | 4.3.1.17 | - | -

Genes: ERR2221382.contigs.RAST.CDS.168, ERR2221382.contigs.RAST.CDS.599, ERR2221382.contigs.RAST.CDS.1459, ERR2221382.contigs.RAST.CDS.310